Triacylglycerol biosynthesis in Mycobacterium basiliense

Class: Glycerolipid metabolism. Proteins placed by automatic annotation (unreviewed entries).

Member: diacylglycerol O-acyltransferase (EC 2.3.1.20). Genes: MB901379_02986 (A0A3S4BJ74), MB901379_03397 (A0A3S4BJV7), MB901379_04695 (A0A3S4C054), MB901379_04350 (A0A3S4CZB2), tgs3 (MB901379_01203, A0A3S4DRV6), MB901379_02059 (A0A3S4DSY3), MB901379_03073 (A0A3S4DUK1), MB901379_00372 (A0A447G8N3), MB901379_01023 (A0A447GAJ8), MB901379_01271 (A0A447GB86), MB901379_02422 (A0A447GEF0), tgs1 (MB901379_03052, A0A447GG81), tgs2 (MB901379_04693, A0A447GKY0)
  an acyl-CoA + a 1,2-diacyl-sn-glycerol = a triacyl-sn-glycerol + CoA [RHEA:10868]
